Organism: Gossypium hirsutum
Source: MapMan bin assignment (PLAZA 5.0)

Genes assigned to this bin (6):
Gohir.A01G222300, Gohir.A09G155900, Gohir.A13G093100, Gohir.D01G211800, Gohir.D09G151400, Gohir.D13G098600

MapMan bin: Protein homeostasis > ubiquitin-proteasome system > N-degron pathways > Arg/N-degron pathway > Arg/N-recognin activities > type-I-residues E3 ubiquitin ligase (PRT6)
Identifier: 19.2.1.2.2.1
Parent bin: Protein homeostasis > ubiquitin-proteasome system > N-degron pathways > Arg/N-degron pathway > Arg/N-recognin activities
